AGORA2 Streptococcus cristatus ATCC 51100: Tyrosine metabolism
Organism: Streptococcus cristatus ATCC 51100
4 reactions and 6 genes.

1. 3, 4-Dihydroxyphenylethyleneglycol:NAD+ Oxidoreductase, EC 1.1.1.1
   3,4-Dihydroxymandelaldehyde + H+ + NADH ⇌ 3,4-Dihydroxyphenylethyleneglycol + NAD+  (cytosol)
   Genes: g.3631.peg.1055 or g.3631.peg.1045

2. prephenate dehydrogenase, EC 1.3.1.12
   NAD+ + Prephenate → 3-(4-hydroxyphenyl)pyruvate + CO2 + NADH  (cytosol)
   Genes: 889201.3.1679_15.peg

3. Tyrosine Transaminase, EC 2.6.1.1, 2.6.1.5, 2.6.1.57, 2.6.1.9
   2-Oxoglutarate + L-tyrosine ⇌ 3-(4-hydroxyphenyl)pyruvate + L-glutamate  (cytosol)
   Genes: 889201.3.1670_21.peg or 889201.3.529_18.peg

4. PrephenateNADP+ oxidoreductase(decarboxylating), EC 1.3.1.13
   NADP+ + Prephenate → 3-(4-hydroxyphenyl)pyruvate + CO2 + NADPH  (cytosol)
   Genes: g.3631.peg.909

Genes: g.3631.peg.1055, g.3631.peg.1045, 889201.3.1679_15.peg, g.3631.peg.909, 889201.3.1670_21.peg, 889201.3.529_18.peg